DUMP biosynthesis in Corythaeola cristata

Class: Pyrimidine metabolism. Proteins placed by automatic annotation (unreviewed entries).

Other members. Genes: Ervk9_2 (CORCRI_R03632, A0A851M758)
